Organism: Rattus norvegicus (translated from human by orthology)
Modification: phosphorylation
Evidence: text mining, prediction, high-throughput screens or automatic expansion of pathway diagrams; not curated as such by hand; the effect may be indirect

Proteins and sites reported downstream:
Prkcb: Thr17 [NCI-PID]; Thr314 [NCI-PID]; Thr500 [NCI-PID]; Thr642 [NCI-PID]; Ser661 [NCI-PID]

Upstream protein: Inpp5d